Pathway: mTOR signaling pathway - Strigops habroptila (Kakapo)
KEGG pathway shab04150
Organism: Strigops habroptila (Kakapo) (Eukaryotes > Animals > Birds > Psittaciformes)
Genes are placed on KEGG's reference pathway by orthology. The organism may not use every step.
Class: Environmental Information Processing > Signal transduction

[Interactions and regulation (reference wiring, genes placed by orthology)]
- Key: -> activation, -| inhibition, => induced expression, =| repressed expression, --- binding, -+- dissociation, ..> indirect effect, -/- lost interaction, ... state change.
- L-Leucine -| SESN2
- SESN2 -| MIOS group (MIOS, SEH1L, WDR24, WDR59, SEC13)
- MIOS group -| DEPDC5/NPRL2
- DEPDC5/NPRL2 -| 115612505 [RRAGA_B]
- 115612505 [RRAGA_B] --- RRAGD/RRAGC
- L-Arginine -| CASTOR1
- CASTOR1 -| MIOS group
- CASTOR1 --- CASTOR2
- SLC7A5/115619160 [SLC7A5] --- SLC3A2
- AMP -> PRKAA1/PRKAA2/115619258 [PRKAA]
- PRKAA1/PRKAA2/115619258 [PRKAA] -> the complex of TSC1/TSC2 + 115606511 [TBC1D7] (phosphorylation)
- PRKAA1/PRKAA2/115619258 [PRKAA] -| MTOR (phosphorylation)
- the complex of TSC1/TSC2 + 115606511 [TBC1D7] -| RHEB
- RHEB -> MTOR
- MTOR --- MLST8; TELO2; RPTOR; TTI1
- MTOR -> CLIP1; GRB10; LPIN1/LPIN2/LPIN3; RPS6KB1/RPS6KB2 (phosphorylation)
- MTOR -| ULK1/ULK2; EIF4EBP1 (phosphorylation)
- TELO2 --- TTI1
- EIF4EBP1 -| EIF4E/EIF4E2/EIF4E1B
- RPS6KB1/RPS6KB2 -> RPS6 (phosphorylation)
- the complex of STK11 + STRADA/STRADB + CAB39L/CAB39 -> PRKAA1/PRKAA2/115619258 [PRKAA] (phosphorylation)
- SLC38A9 -> LAMTOR1 group (LAMTOR1, LAMTOR2, LAMTOR3, LAMTOR4, LAMTOR5)
- LAMTOR1 group -> the complex of 115612505 [RRAGA_B] + RRAGD/RRAGC
- the complex of 115612505 [RRAGA_B] + RRAGD/RRAGC -> MTOR
- ATP6V1A group (ATP6V1A, ATP6V1B1, ATP6V1B2, ATP6V1C2, ATP6V1C1, ATP6V1D, ATP6V1E1, ATP6V1F, ATP6V1G3, ATP6V1G1, ATP6V1H, 115602633 [ATPeV1A]) -> LAMTOR1 group
- FNIP1/FNIP2 --- FLCN
- the complex of FLCN + FNIP1/FNIP2 -> the complex of 115612505 [RRAGA_B] + RRAGD/RRAGC
- SKP2 -| 115612505 [RRAGA_B] (ubiquitination)
- RNF152 -| 115612505 [RRAGA_B] (ubiquitination)
- WNT1 group (WNT1, WNT2B, WNT2, WNT3A, WNT3, WNT4, WNT5B, WNT5A, WNT6, WNT7B, WNT7A, WNT8B, WNT8A, WNT9A, WNT9B, WNT10A, WNT11, WNT16, 115601701 [WNT4], 115612776 [WNT11]) -> the complex of FZD7 group (FZD7, FZD1, FZD2, FZD3, FZD4, FZD5, FZD8, FZD6, FZD9, FZD10) + LRP6/LRP5
- the complex of FZD7 group + LRP6/LRP5 -> DVL3/DVL1
- DVL3/DVL1 -| GSK3B
- GSK3B -> the complex of TSC1/TSC2 + 115606511 [TBC1D7] (phosphorylation)
- FZD7 group --- LRP6/LRP5
- TNFRSF1A -> IKBKB
- IKBKB -| the complex of TSC1/TSC2 + 115606511 [TBC1D7] (phosphorylation)
- DDIT4 -> the complex of TSC1/TSC2 + 115606511 [TBC1D7]
- DEPTOR/115615338 [DEPTOR] -| MTOR
- PTEN -| Phosphatidylinositol-3,4,5-trisphosphate (phosphorylation)
- Phosphatidylinositol-3,4,5-trisphosphate -> PDPK1
- PDPK1 -> AKT2/AKT1/AKT3 (phosphorylation)
- AKT2/AKT1/AKT3 -> CHUK
- AKT2/AKT1/AKT3 -| the complex of TSC1/TSC2 + 115606511 [TBC1D7] (phosphorylation)
- CHUK -> MTOR (phosphorylation)
- MTOR --- RICTOR
- MTOR -> RHOA; PRKCA/PRKCB/PRKCG; 115609508 [SGK1] (phosphorylation)
- RICTOR --- MAPKAP1; PRR5/PRR5L
- IGF1/INS -> IGF1R/INSR
- IGF1R/INSR -> GRB2; IRS1
- GRB2 -> SOS2/SOS1
- SOS2/SOS1 -> HRAS/NRAS
- HRAS/NRAS -> BRAF/RAF1
- BRAF/RAF1 -> MAP2K1/MAP2K2 (phosphorylation)
- MAP2K1/MAP2K2 -> MAPK1 (phosphorylation)
- MAPK1 -> RPS6KA3 group (RPS6KA3, RPS6KA6, RPS6KA2, RPS6KA1) (phosphorylation)
- MAPK1 -| the complex of TSC1/TSC2 + 115606511 [TBC1D7] (phosphorylation)
- RPS6KA3 group -| the complex of TSC1/TSC2 + 115606511 [TBC1D7] (phosphorylation)
- IRS1 -> PIK3CA group (PIK3CA, PIK3CB, PIK3CD, PIK3R2, PIK3R1, 115611400 [PIK3R1_2_3]) (phosphorylation)
- PIK3CA group -> Phosphatidylinositol-3,4,5-trisphosphate
- PIK3CA group -> MTOR (phosphorylation)
- GRB10 -| IGF1R/INSR
- RPS6KB1/RPS6KB2 -| IRS1 (phosphorylation)

[Genes]
- WNT2B (115602421): protein Wnt-2b [K00182]
- WNT2 (115605158): protein Wnt-2 [K00182]
- WNT3A (115608235): protein Wnt-3a isoform X1 [K00312]
- WNT3 (115617825): proto-oncogene Wnt-3 [K00312]
- 115601701: protein Wnt-4-like [K00408]
- WNT4 (115617512): protein Wnt-4 [K00408]
- WNT5B (115605456): protein Wnt-5b [K00444]
- WNT5A (115614614): protein Wnt-5a isoform X1 [K00444]
- WNT6 (115608340): protein Wnt-6 [K00445]
- WNT7B (115604999): protein Wnt-7b [K00572]
- WNT7A (115614651): protein Wnt-7a [K00572]
- WNT8B (115607907): protein Wnt-8b [K00714]
- WNT8A (115615877): protein Wnt-8a [K00714]
- PIK3CA (115611164): phosphatidylinositol 4,5-bisphosphate 3-kinase catalytic subunit alpha isoform isoform X1 [K00922; EC 2.7.1.153]
- PIK3CB (115611766): phosphatidylinositol 4,5-bisphosphate 3-kinase catalytic subunit beta isoform isoform X1 [K00922; EC 2.7.1.153]
- PIK3CD (115617305): phosphatidylinositol 4,5-bisphosphate 3-kinase catalytic subunit delta isoform [K00922; EC 2.7.1.153]
- WNT9A (115615520): protein Wnt-9a [K01064]
- WNT9B (115617870): protein Wnt-9b [K01064]
- PTEN (115608484): phosphatidylinositol-3,4,5-trisphosphate 3-phosphatase and dual-specificity protein phosphatase PTEN [K01110; EC 3.1.3.16, 3.1.3.48, 3.1.3.67]
- WNT10A (115608410): protein Wnt-10a [K01357]
- WNT11 (115604345): protein Wnt-11 isoform X1 [K01384]
- 115612776: protein Wnt-11b-like isoform X1 [K01384]
- WNT16 (115605729): protein Wnt-16 [K01558]
- ATP6V1H (115609051): V-type proton ATPase subunit H [K02144]
- ATP6V1A (115601664): V-type proton ATPase catalytic subunit A [K02145; EC 7.1.2.2]
- 115602633: V-type proton ATPase catalytic subunit A-like [K02145; EC 7.1.2.2]
- ATP6V1B1 (115610591): V-type proton ATPase subunit B, kidney isoform [K02147]
- ATP6V1B2 (115618361): V-type proton ATPase subunit B, brain isoform [K02147]
- ATP6V1C2 (115609499): V-type proton ATPase subunit C 2 isoform X1 [K02148]
- ATP6V1C1 (115618617): V-type proton ATPase subunit C 1 [K02148]
- ATP6V1D (115606300): V-type proton ATPase subunit D [K02149]
- ATP6V1E1 (115605763): V-type proton ATPase subunit E 1 isoform X1 [K02150]
- ATP6V1F (115602889): V-type proton ATPase subunit F [K02151]
- ATP6V1G3 (115611200): V-type proton ATPase subunit G 3 [K02152]
- ATP6V1G1 (115617195): V-type proton ATPase subunit G 1 [K02152]
- FZD2 (115617936): frizzled-2 [K02235]
- FZD3 (115609785): frizzled-3 [K02329]
- DVL3 (115612157): segment polarity protein dishevelled homolog DVL-3 isoform X1 [K02353]
- DVL1 (115617574): segment polarity protein dishevelled homolog DVL-1 isoform X1 [K02353]
- FZD4 (115604124): frizzled-4 [K02354]
- FZD5 (115609147): frizzled-5 [K02375]
- FZD8 (115613181): frizzled-8 [K02375]
- FZD6 (115615807): frizzled-6 isoform X1 [K02376]
- FZD7 (115608219): frizzled-7 [K02432]
- FZD1 (115616348): frizzled-1 [K02432]
- 115611400: phosphatidylinositol 3-kinase regulatory subunit gamma isoform X1 [K02649]
- PIK3R2 (115618216): phosphatidylinositol 3-kinase regulatory subunit beta [K02649]
- PIK3R1 (115619483): phosphatidylinositol 3-kinase regulatory subunit alpha isoform X1 [K02649]
- PRKCA (115616723): protein kinase C alpha type [K02677; EC 2.7.11.13]
- HRAS (115607639): GTPase HRas [K02833]
- FZD9 (115602089): frizzled-9 [K02842]
- FZD10 (115614367): frizzled-10 [K02842]
- RPS6 (115601112): small subunit ribosomal protein S6e [K02991]
- LRP6 (115605391): low density lipoprotein receptor-related protein 5/6 [K03068]
- LRP5 (115607078): low density lipoprotein receptor-related protein 5/6 [K03068]
- GSK3B (115601531): glycogen synthase kinase-3 beta isoform X1 [K03083; EC 2.7.11.26]
- SOS2 (115606686): son of sevenless homolog 2 [K03099]
- SOS1 (115609915): son of sevenless homolog 1 isoform X1 [K03099]
- TNFRSF1A (115601685): tumor necrosis factor receptor superfamily member 1A isoform X1 [K03158]
- WNT1 (115618657): proto-oncogene Wnt-1 [K03209]
- EIF4E (115610472): eukaryotic translation initiation factor 4E [K03259]
- EIF4E2 (115612129): eukaryotic translation initiation factor 4E type 2 isoform X1 [K03259]
- EIF4E1B (115615581): eukaryotic translation initiation factor 4E type 1B [K03259]
- SKP2 (115619493): F-box and leucine-rich repeat protein 1 (S-phase kinase-associated protein 2) [K03875]
- GRB2 (115616466): growth factor receptor-bound protein 2 [K04364]
- BRAF (115605855): serine/threonine-protein kinase B-raf isoform X1 [K04365; EC 2.7.11.1]
- RAF1 (115614046): RAF proto-oncogene serine/threonine-protein kinase isoform X1 [K04366; EC 2.7.11.1]
- MAP2K1 (115612648): dual specificity mitogen-activated protein kinase kinase 1 [K04368; EC 2.7.12.2]
- MAP2K2 (115618167): dual specificity mitogen-activated protein kinase kinase 2 [K04369; EC 2.7.12.2]
- LAMTOR3 (115611048): ragulator complex protein LAMTOR3 [K04370]
- MAPK1 (115614282): mitogen-activated protein kinase 1 [K04371; EC 2.7.11.24]
- RPS6KA3 (115603795): ribosomal protein S6 kinase alpha-3 isoform X1 [K04373; EC 2.7.11.1]
- RPS6KA6 (115612640): ribosomal protein S6 kinase alpha-6 isoform X1 [K04373; EC 2.7.11.1]
- RPS6KA2 (115613572): ribosomal protein S6 kinase alpha-2 isoform X1 [K04373; EC 2.7.11.1]
- RPS6KA1 (115616202): ribosomal protein S6 kinase alpha-1 isoform X1 [K04373; EC 2.7.11.1]
- AKT2 (115603334): RAC-beta serine/threonine-protein kinase isoform X1 [K04456; EC 2.7.11.1]
- AKT1 (115606664): RAC-alpha serine/threonine-protein kinase [K04456; EC 2.7.11.1]
- AKT3 (115613872): RAC-gamma serine/threonine-protein kinase isoform X1 [K04456; EC 2.7.11.1]
- CHUK (115609102): inhibitor of nuclear factor kappa-B kinase subunit alpha [K04467; EC 2.7.11.10]
- RHOA (115614455): transforming protein RhoA [K04513]
- INS (115607484): insulin [K04526]
- INSR (115618288): insulin receptor isoform X1 [K04527; EC 2.7.10.1]
- RPS6KB1 (115602096): ribosomal protein S6 kinase beta-1 isoform X1 [K04688; EC 2.7.11.1]
- RPS6KB2 (115607025): LOW QUALITY PROTEIN: ribosomal protein S6 kinase beta-2 [K04688; EC 2.7.11.1]
- IGF1R (115612454): insulin-like growth factor 1 receptor isoform X1 [K05087; EC 2.7.10.1]
- IGF1 (115605695): insulin-like growth factor 1 [K05459]
- PDPK1 (115607169): 3-phosphoinositide-dependent protein kinase 1 isoform X1 [K06276; EC 2.7.11.1]
- SLC3A2 (115602993): 4F2 cell-surface antigen heavy chain [K06519]
- PRKAA1 (115600644): 5'-AMP-activated protein kinase catalytic subunit alpha-1 isoform X1 [K07198; EC 2.7.11.31]
- PRKAA2 (115611733): 5'-AMP-activated protein kinase catalytic subunit alpha-2 isoform X1 [K07198; EC 2.7.11.31]
- 115619258: LOW QUALITY PROTEIN: 5'-AMP-activated protein kinase catalytic subunit alpha-1-like [K07198; EC 2.7.11.31]
- MTOR (115617569): serine/threonine-protein kinase mTOR isoform X1 [K07203; EC 2.7.11.1]
- RPTOR (115616683): regulatory associated protein of mTOR [K07204]
- EIF4EBP1 (115618429): eukaryotic translation initiation factor 4E-binding protein 1 isoform X1 [K07205]
- TSC1 (115616933): tuberous sclerosis 1 [K07206]
- TSC2 (115607606): tuberous sclerosis 2 [K07207]
- RHEB (115619572): Ras homolog enriched in brain [K07208]
- IKBKB (115618527): inhibitor of nuclear factor kappa-B kinase subunit beta [K07209; EC 2.7.11.10]
- STK11 (115618025): serine\/threonine-protein kinase STK11 [K07298; EC 2.7.11.1]
- NRAS (115602282): GTPase NRas [K07828]
- MLST8 (115606306): target of rapamycin complex subunit LST8 [K08266]
- RICTOR (115619462): rapamycin-insensitive companion of mTOR [K08267]
- ULK2 (115602080): serine/threonine-protein kinase ULK2 isoform X1 [K08269; EC 2.7.11.1]
- DDIT4 (115608606): DNA-damage-inducible transcript 4 [K08270]
- STRADA (115617905): STE20-related kinase adapter protein alpha isoform X1 [K08271]
- CAB39L (115602686): calcium binding protein 39 [K08272]
- CAB39 (115611404): calcium binding protein 39 [K08272]
- FLCN (115607187): folliculin [K09594]
- CLIP1 (115614235): CAP-Gly domain-containing linker protein 1 isoform X1 [K10421]
- TELO2 (115606607): telomere length regulation protein TEL2 homolog isoform X1 [K11137]
- 115609508: serine\/threonine-protein kinase Sgk1 isoform X1 [K13302; EC 2.7.11.1]
- SLC7A5 (115600996): large neutral amino acids transporter small subunit 1 [K13780]
- 115619160: large neutral amino acids transporter small subunit 1-like [K13780]
- SEC13 (115614218): protein SEC13 homolog [K14004]
- SEH1L (115600718): LOW QUALITY PROTEIN: nucleoporin SEH1 [K14299]
- SLC38A9 (115601247): sodium-coupled neutral amino acid transporter 9 isoform X1 [K14995]
- RNF152 (115614004): E3 ubiquitin-protein ligase RNF152 [K15705; EC 2.3.2.27]
- LPIN1 (115609764): phosphatidate phosphatase LPIN1 isoform X1 [K15728; EC 3.1.3.4]
- LPIN2 (115612225): phosphatidate phosphatase LPIN2 isoform X1 [K15728; EC 3.1.3.4]
- LPIN3 (115615087): phosphatidate phosphatase LPIN3 isoform X1 [K15728; EC 3.1.3.4]
- IRS1 (115611753): insulin receptor substrate 1 [K16172]
- 115612505: Ras-related GTP-binding protein A/B [K16185]
- RRAGD (115609384): Ras-related GTP-binding protein C/D [K16186]
- RRAGC (115615482): Ras-related GTP-binding protein C/D [K16186]
- LAMTOR5 (115602265): ragulator complex protein LAMTOR5 [K16344]
- STRADB (115608041): STE20-related kinase adapter protein beta isoform X1 [K17532]
- PRKCB (115606584): protein kinase C beta type isoform X1 [K19662; EC 2.7.11.13]
- PRKCG (115602904): LOW QUALITY PROTEIN: protein kinase C gamma type [K19663; EC 2.7.11.13]
- GRB10 (115612342): growth factor receptor-bound protein 10 [K20064]
- SESN2 (115615749): sestrin 2 [K20394]
- 115606511: TBC1 domain family member 7 [K20396]
- LAMTOR1 (115603636): ragulator complex protein LAMTOR1 [K20397]
- LAMTOR2 (115602600): ragulator complex protein LAMTOR2 [K20398]
- LAMTOR4 (115603202): ragulator complex protein LAMTOR4 [K20399]
- FNIP1 (115616109): folliculin-interacting protein 1 [K20400]
- FNIP2 (115611053): folliculin-interacting protein 2 [K20401]
- DEPTOR (115609668): DEP domain-containing mTOR-interacting protein [K20402]
- 115615338: DEP domain-containing mTOR-interacting protein [K20402]
- TTI1 (115615428): TELO2-interacting protein 1 homolog isoform X1 [K20403]
- DEPDC5 (115614744): SEA/GATOR complex protein SEA1/DEPDC5 [K20404]
- NPRL2 (115614608): nitrogen permease regulator 2 [K20405]
- MIOS (115619498): SEA/GATOR complex protein SEA4/MIOS [K20407]
- WDR24 (115606340): SEA/GATOR complex protein SEA2/WDR24 [K20408]
- WDR59 (115601090): SEA/GATOR complex protein SEA3/WDR59 [K20409]
- MAPKAP1 (115617156): target of rapamycin complex 2 subunit MAPKAP1/AVO1 [K20410]
- PRR5 (115605121): proline-rich protein 5 [K20411]
- PRR5L (115606663): proline-rich protein 5 [K20411]
- ULK1 (115614172): serine/threonine-protein kinase ULK1 isoform X1 [K21357; EC 2.7.11.1]
- CASTOR1 (115614849): cytosolic arginine sensor for mTORC1 subunit 1 [K23080]
- CASTOR2 (115601861): cytosolic arginine sensor for mTORC1 subunit 2 [K23081]
